Coenzyme A biosynthesis in Paenibacillus zeisoli

Class: Cofactor biosynthesis. Proteins placed by automatic annotation (unreviewed entries).

Sub-pathway: CoA from (R)-pantothenate
Step 1 of 5: pantothenate kinase (EC 2.7.1.33). Genes: coaX (EJP77_20220, A0A3S1B2Z7)
  (R)-pantothenate + ATP = (R)-4'-phosphopantothenate + ADP + H(+) [RHEA:16373]
Step 3 of 5: phosphopantothenoylcysteine decarboxylase (EC 4.1.1.36); phosphopantothenate--cysteine ligase (CTP) (EC 6.3.2.5). Genes: coaBC (EJP77_04490, A0A3S1BWW3)
  N-[(R)-4-phosphopantothenoyl]-L-cysteine + H(+) = (R)-4'-phosphopantetheine + CO2 [RHEA:16793]
  (R)-4'-phosphopantothenate + L-cysteine + CTP = N-[(R)-4-phosphopantothenoyl]-L-cysteine + CMP + diphosphate + H(+) [RHEA:19397]
Step 4 of 5: pantetheine-phosphate adenylyltransferase (EC 2.7.7.3). Genes: coaD (EJP77_18240, A0A433X2G1)
  (R)-4'-phosphopantetheine + ATP + H(+) = 3'-dephospho-CoA + diphosphate [RHEA:19801]
Step 5 of 5: dephospho-CoA kinase (EC 2.7.1.24). Genes: coaE (EJP77_14335, A0A3S1DVU0)
  3'-dephospho-CoA + ATP = ADP + CoA + H(+) [RHEA:18245]
